# Chromatin organisation > DNA methylation > RNA-independent DNA methylation > BRAT1-BRP1 anti-silencing regulator complex > component BRP1

Organism: Hordeum vulgare
Source: MapMan bin assignment (PLAZA 5.0)

Genes assigned to this bin (1):
- Horvu_MOREX_3H01G361700

Identifier: 12.5.2.6.2
Parent bin: Chromatin organisation > DNA methylation > RNA-independent DNA methylation > BRAT1-BRP1 anti-silencing regulator complex
